Organism: Ananas comosus
Source: MapMan bin assignment (PLAZA 5.0)

Core components (3):
Aco021894, Aco025939, Aco016797

Essential co-factor components (14):
Aco004679 Aco006583 Aco010253 Aco017843 Aco023117 Aco023118 LOC109706919 LOC109709258 LOC109712891 LOC109714160 LOC109719311 LOC109720469 LOC109728102 LOC109728107

Regulatory co-factor components (14):
Aco025088, LOC109726998, LOC109720759, Aco031424, Aco022844, Aco007534, Aco027516, LOC109708277, Aco011534, LOC109709007, Aco021395, Aco000974, Aco021812, LOC109713778

MapMan bin: RNA biosynthesis > organelle machinery > RNA polymerase activities > plastid-encoded RNA polymerase (PEP) complex
Identifier: 15.6.1.2
Parent bin: RNA biosynthesis > organelle machinery > RNA polymerase activities
Child terms with annotated genes: RNA biosynthesis > organelle machinery > RNA polymerase activities > plastid-encoded RNA polymerase (PEP) complex > core components (3); RNA biosynthesis > organelle machinery > RNA polymerase activities > plastid-encoded RNA polymerase (PEP) complex > essential co-factor components (14); RNA biosynthesis > organelle machinery > RNA polymerase activities > plastid-encoded RNA polymerase (PEP) complex > regulatory co-factor components (14)
